EMBL GEMs Selenomonas artemidis DSM 19719: Amino Acid Metabolism
Organism: Selenomonas artemidis DSM 19719
5 reactions and 5 genes.
The model file names no subsystems; reactions are grouped by the subsystem or pathway that their identifiers have in BiGG, VMH, KEGG or MetaCyc, so a group may be only a fragment of its pathway.

- L-Alanine + H2O + NAD+ => H+ + NADH + Ammonium + Pyruvate in the cytosol. L-alanine dehydrogenase (EC 1.4.1.1), encoded by WP_009349319.1.
- L-Aspartate 4-semialdehyde + H+ + NADPH + Putrescine => H2O + NADP+ + Carboxyspermidine in the cytosol. Carboxyspermidine dehydrogenase (EC 1.5.1.43), encoded by WP_026762325.1.
- H+ + Carboxyspermidine => CO2 + Spermidine in the cytosol. Carboxynorspermidine decarboxylase (EC 4.1.1.96), encoded by WP_026762326.1.
- Glyceraldehyde 3-phosphate + L-Glutamine + Alpha-D-Ribose 5-phosphate => L-Glutamate + H+ + 3 H2O + Phosphate + Pyridoxal 5'-phosphate in the cytosol. Pyridoxal-5-phosphate synthase, no gene assigned.
- N2-Acetyl-L-ornithine + L-Glutamate <=> N-Acetyl-L-glutamate + Ornithine in the cytosol. Ornithine transacetylase (EC 2.3.1.35), encoded by WP_009349659.1 or WP_026761863.1.

Genes: WP_009349319.1, WP_026762326.1, WP_026762325.1, WP_009349659.1, WP_026761863.1